Organism: Probosciger aterrimus. Proteins placed by automatic annotation (unreviewed entries).

Sub-pathway: myo-inositol from D-glucose 6-phosphate
Step 1 of 2: inositol-3-phosphate synthase (EC 5.5.1.4). Genes: Isyna1 (PROATE_R14817, A0A7K5G174)
  D-glucose 6-phosphate = 1D-myo-inositol 3-phosphate [RHEA:10716]
Step 2 of 2: inositol-phosphate phosphatase (EC 3.1.3.25). Genes: Impa2 (PROATE_R03071, A0A7K5F5I3)
  a myo-inositol phosphate + H2O = myo-inositol + phosphate [RHEA:24056]

Not placed at a step:
Other members. Genes: Impa1 (PROATE_R06021, A0A7K5F8Y5)

Pathway: myo-inositol biosynthesis (polyol metabolism) in Probosciger aterrimus.
